MapMan bin: Lipid metabolism > lipid degradation > fatty acid degradation > alternative beta-oxidation
Species: Selaginella moellendorffii
Database: MapMan bin assignment (PLAZA 5.0)
Identifier: 5.7.3.3
Parent bin: Lipid metabolism > lipid degradation > fatty acid degradation
Child terms with annotated genes: Lipid metabolism > lipid degradation > fatty acid degradation > alternative beta-oxidation > monofunctional enoyl-CoA hydratase (1); Lipid metabolism > lipid degradation > fatty acid degradation > alternative beta-oxidation > monofunctionial hydroxyacyl-CoA dehydrogenase (2)

Lipid metabolism > lipid degradation > fatty acid degradation > alternative beta-oxidation > monofunctional enoyl-CoA hydratase (1):
- SMO174G0111

Lipid metabolism > lipid degradation > fatty acid degradation > alternative beta-oxidation > monofunctionial hydroxyacyl-CoA dehydrogenase (2):
- SMO169G0300
- SMO202G0033
